A KEGG organism pathway
Organism: Talaromyces marneffei (Eukaryotes > Fungi > Ascomycetes > Eurotiomycetes)
The steps and any description are KEGG's general ones. This genome's genes are matched to them by orthology.

[Interactions and regulation (reference wiring, genes placed by orthology)]
* EYB26_002515 [RAN] binds EYB26_003352 [XPO1].

[Genes]
* EYB26_005738: uncharacterized protein [K09578; EC 5.2.1.8]
* EYB26_002295: uncharacterized protein [K11648]
* EYB26_003662: uncharacterized protein [K15436]
* EYB26_005219: uncharacterized protein [K06062; EC 2.3.1.48]
* EYB26_005228: uncharacterized protein [K15183]
* EYB26_004509: uncharacterized protein [K15171]
* EYB26_007984: uncharacterized protein [K15172]
* EYB26_003352: uncharacterized protein [K14290]
* EYB26_002515: uncharacterized protein [K07936]
* EYB26_001490: uncharacterized protein [K12182]
* EYB26_001017: uncharacterized protein [K12195]
* EYB26_001058: uncharacterized protein [K12194]
* EYB26_001207: uncharacterized protein [K12200]
* EYB26_003271: uncharacterized protein [K12196]

The pathway described above: Viral life cycle - HIV-1 - Talaromyces marneffei
KEGG pathway tmf03250
Class: Genetic Information Processing > Information processing in viruses
